Organism: Nitrosomonas aestuarii. Proteins placed by automatic annotation (unreviewed entries).

Sub-pathway: heme O from protoheme
Step 1 of 1: heme o synthase (EC 2.5.1.141). Genes: ctaB (SAMN05216302_102914, A0A1I4ELR7)
  heme b + (2E,6E)-farnesyl diphosphate + H2O = Fe(II)-heme o + diphosphate [RHEA:28070]

Pathway: heme O biosynthesis (porphyrin-containing compound metabolism) in Nitrosomonas aestuarii.
